IMP biosynthesis via salvage pathway in Corallincola holothuriorum

Class: Purine metabolism. Proteins placed by automatic annotation (unreviewed entries).

Sub-pathway: IMP from hypoxanthine
Step 1 of 1: hypoxanthine phosphoribosyltransferase (EC 2.4.2.8). Genes: hpt (DU002_18990, A0A368MYY2)
  IMP + diphosphate = hypoxanthine + 5-phospho-alpha-D-ribose 1-diphosphate [RHEA:17973]
  GMP + diphosphate = guanine + 5-phospho-alpha-D-ribose 1-diphosphate [RHEA:25424]
